Glycerophospholipid metabolism - Maribacter hydrothermalis
KEGG pathway mart00564
Organism: Maribacter hydrothermalis (Prokaryotes > Bacteria > Bacteroidota > Maribacter)
Genes are placed on KEGG's reference pathway by orthology. The organism may not use every step.
Class: Metabolism > Lipid metabolism

## Phosphatidylethanolamine (PE) biosynthesis, PA => PS => PE (module M00093, complete in this genome)
(1) Phosphatidate => CDP-diacylglycerol. CTP + Phosphatidate <=> Diphosphate + CDP-diacylglycerol (R01799, EC 2.7.7.41). Catalysed by phosphatidate cytidylyltransferase: BTR34_03575.
(2) CDP-diacylglycerol => Phosphatidylserine. CDP-diacylglycerol + L-Serine <=> CMP + Phosphatidylserine (R01800, EC 2.7.8.8). Catalysed by CDP-diacylglycerol---serine O-phosphatidyltransferase: BTR34_13755.
(3) Phosphatidylserine => Phosphatidylethanolamine. Phosphatidylserine <=> Phosphatidylethanolamine + CO2 (R02055, EC 4.1.1.65). Catalysed by phosphatidylserine decarboxylase: BTR34_03580.

## Further reactions
- 1,2-Diacyl-sn-glycerol => Phosphatidate. ATP + 1,2-Diacyl-sn-glycerol <=> ADP + Phosphatidate (R02240, EC 2.7.1.107). Catalysed by diacylglycerol kinase (ATP): BTR34_15555; diacylglycerol kinase (ATP): BTR34_08020.
- Phosphatidylcholine => 1-Acyl-sn-glycero-3-phosphocholine. Phosphatidylcholine + H2O <=> 1-Acyl-sn-glycero-3-phosphocholine + Fatty acid (R01315, EC 3.1.1.4). Catalysed by phospholipase A1/A2: BTR34_12275.
- Phosphatidylcholine => 2-Acyl-sn-glycero-3-phosphocholine. Phosphatidylcholine + H2O <=> 2-Acyl-sn-glycero-3-phosphocholine + Fatty acid (R01316, EC 3.1.1.32). Catalysed by phospholipase A1/A2: BTR34_12275.
- sn-Glycero-3-phosphocholine => sn-Glycerol 3-phosphate + Choline. sn-Glycero-3-phosphocholine + H2O <=> Choline + sn-Glycerol 3-phosphate (R01030, EC 3.1.4.46). Catalysed by glycerophosphoryl diester phosphodiesterase: BTR34_06270.
- sn-Glycerol 3-phosphate <=> Glycerone phosphate. sn-Glycerol 3-phosphate + NAD+ <=> Glycerone phosphate + NADH + H+ (R00842, EC 1.1.1.94). Catalysed by glycerol-3-phosphate dehydrogenase (NAD(P)+): BTR34_07330.
- 1-Acyl-sn-glycerol 3-phosphate => Phosphatidate. Phosphatidate + CoA <=> 1-Acyl-sn-glycerol 3-phosphate + Acyl-CoA (R02241, EC 2.3.1.51). Catalysed by 1-acyl-sn-glycerol-3-phosphate acyltransferase: BTR34_09255, BTR34_08780, BTR34_13235.
- sn-Glycerol 3-phosphate <=> Glycerone phosphate. sn-Glycerol 3-phosphate + NADP+ <=> Glycerone phosphate + NADPH + H+ (R00844, EC 1.1.1.94). Catalysed by glycerol-3-phosphate dehydrogenase (NAD(P)+): BTR34_07330.
- sn-Glycerol 3-phosphate <=> Glycerone phosphate. sn-Glycerol 3-phosphate + FAD <=> Glycerone phosphate + FADH2 (R00848, EC 1.1.5.3). Catalysed by glycerol-3-phosphate dehydrogenase: BTR34_07340.
- Phosphatidylserine => 2-Acyl-sn-glycero-3-phosphoserine. Phosphatidylserine + H2O <=> 2-Acyl-sn-glycero-3-phosphoserine + Fatty acid (R04034, EC 3.1.1.32). Catalysed by phospholipase A1/A2: BTR34_12275.
- Phosphatidylethanolamine => 1-Acyl-sn-glycero-3-phosphoethanolamine. Phosphatidylethanolamine + H2O <=> 1-Acyl-sn-glycero-3-phosphoethanolamine + Fatty acid (R02053, EC 3.1.1.4). Catalysed by phospholipase A1/A2: BTR34_12275.
- sn-Glycero-3-phosphoethanolamine => Ethanolamine + sn-Glycerol 3-phosphate. sn-Glycero-3-phosphoethanolamine + H2O <=> Ethanolamine + sn-Glycerol 3-phosphate (R01470, EC 3.1.4.46). Catalysed by glycerophosphoryl diester phosphodiesterase: BTR34_06270.
- Phosphatidylethanolamine => 2-Acyl-sn-glycero-3-phosphoethanolamine. Phosphatidylethanolamine + H2O <=> 2-Acyl-sn-glycero-3-phosphoethanolamine + Fatty acid (R02054, EC 3.1.1.32). Catalysed by phospholipase A1/A2: BTR34_12275.
- Phosphatidylglycerol => Cardiolipin. 2 Phosphatidylglycerol <=> Cardiolipin + Glycerol (R07390, EC 2.7.8.-). Catalysed by cardiolipin synthase A/B: BTR34_12805, BTR34_08100.

## Modules complete in this genome
- Phosphatidylethanolamine (PE) biosynthesis, PA => PS => PE (M00093)
